UDP-alpha-D-xylose biosynthesis in Amycolatopsis tolypomycina

Class: Nucleotide-sugar biosynthesis. Proteins placed by automatic annotation (unreviewed entries).

Other members. Genes: SAMN04489727_5706 (A0A1H4WMV8), SAMN04489727_6253 (A0A1H4XNX2)
